Thiamine metabolism in Nesterenkonia massiliensis NP1
Subsystem of AGORA2 Nesterenkonia massiliensis NP1, a genome-scale metabolic model of Nesterenkonia massiliensis NP1, version 2.01. It holds 8 reactions and 7 genes.
Reactions are grouped by the subsystem they have in other AGORA2 strains.

reaction | equation | compartment | EC | gene rule | PMID
GLYO: Glycine oxidase | Glycine + O2 => Hydrogen peroxide + Iminoglycine | cytoplasm | 1.4.3.19 | TX78_RS08645 | -
GLYO1: Glycine oxidase | Glycine + Water + O2 => glyoxylate + Hydrogen peroxide + Ammonium | cytoplasm | 1.4.3.19, 1.4.3.3 | TX78_RS08645 | -
HMPK1: hydroxymethylpyrimidine kinase (ATP) | 4-Amino-5-hydroxymethyl-2-methylpyrimidine + ATP => 4-Amino-2-methyl-5-phosphomethylpyrimidine + ADP + proton | cytoplasm | 2.7.1.49 | TX78_RS00105 | -
PMPK: phosphomethylpyrimidine kinase | 4-Amino-2-methyl-5-phosphomethylpyrimidine + ATP => 2-Methyl-4-amino-5-hydroxymethylpyrimidine diphosphate + ADP | cytoplasm | 2.7.4.7 | TX78_RS00105 | -
TMPPP: thiamine-phosphate diphosphorylase | 2-Methyl-4-amino-5-hydroxymethylpyrimidine diphosphate + 4-Methyl-5-(2-phosphoethyl)-thiazole + proton => Diphosphate + Thiamin monophosphate | cytoplasm | 2.5.1.3 | TX78_RS08675 | -
TMPK: thiamine-phosphate kinase | ATP + Thiamin monophosphate => ADP + Thiamine diphosphate | cytoplasm | 2.7.4.16 | TX78_RS01160 | -
THZPSN: thiazole phosphate synthesis | ATP + L-cysteine + 1-deoxy-D-xylulose 5-phosphate + L-tyrosine => 4-Hydroxy-benzyl alcohol + 4-Methyl-5-(2-phosphoethyl)-thiazole + L-alanine + AMP + Carbon dioxide + Water + proton + Diphosphate | cytoplasm | - | unknown gene and TX78_RS08630 and TX78_RS04655 and unknown gene and TX78_RS08635 and unknown gene | -
TMDPK: Thiamin Pyrophosphokinase (Ec 2.7.6.2) | ATP + Thiamin => AMP + proton + Thiamine diphosphate | cytoplasm | 2.7.6.2 | - | -

Genes: TX78_RS08645, TX78_RS00105, TX78_RS08630, TX78_RS04655, TX78_RS08635, TX78_RS01160, TX78_RS08675